Glyoxylate cycle in Paenacidovorax monticola

Class: Carbohydrate metabolism. Proteins placed by automatic annotation (unreviewed entries).

Sub-pathway: (S)-malate from isocitrate
Step 2 of 2: malate synthase (EC 2.3.3.9). Genes: glcB (H9L24_13280, A0A7H0HC04)
  glyoxylate + acetyl-CoA + H2O = (S)-malate + CoA + H(+) [RHEA:18181]
